Transport, Outer Membrane in Flavobacterium daejeonense DSM 17708
Subsystem of EMBL GEMs Flavobacterium daejeonense DSM 17708, a genome-scale metabolic model of Flavobacterium daejeonense DSM 17708. It holds 11 reactions and 4 genes.
The model file names no subsystems; reactions are grouped by the subsystem or pathway that their identifiers have in BiGG, VMH, KEGG or MetaCyc, so a group may be only a fragment of its pathway.

- 3-Oxoadipate [extracellular space] <-> 3-Oxoadipate [periplasm]. 3OXOADPt LPAREN ex RPAREN, no gene assigned.
- Arsenate [extracellular space] <-> Arsenate [periplasm]. Arsenate transporter (extracellular to periplasm), encoded by WP_026713049.1 or WP_026714312.1.
- Catechol [extracellular space] <-> Catechol [periplasm]. Catechol transport via diffusion  extracellular to periplasm, no gene assigned.
- Choline sulfate [extracellular space] <-> Choline sulfate [periplasm]. CHOLS LPAREN ex RPAREN, encoded by WP_026715133.1.
- Fe-enterobactin [extracellular space] + H+ [periplasm] -> H+ [cytosol] + Fe-enterobactin [periplasm]. Fe-enterobactin transport via ton system (extracellular), no gene assigned.
- Guanine [extracellular space] <-> Guanine [periplasm]. Guanine transport via diffusion (extracellular to periplasm), encoded by WP_026713049.1 or WP_026714312.1.
- 4-Hydroxyphenylacetate [extracellular space] <-> 4-Hydroxyphenylacetate [periplasm]. 4-hydroxyphenylacetate transport via diffusion (extracellular to periplasm), encoded by WP_026713021.1.
- Isobutyrate [extracellular space] <-> Isobutyrate [periplasm]. Isobutyrate transport via diffusion (extracellular to periplasm), encoded by WP_026713049.1 or WP_026714312.1.
- KDO(2)-lipid IV(A) [periplasm] -> KDO(2)-lipid IV(A) [extracellular space]. KDO(2)-lipid IV A transport via vector (periplasm to extracellular), no gene assigned.
- H+ [periplasm] + Salmochelin-S4-Fe-III [extracellular space] -> H+ [cytosol] + Salmochelin-S4-Fe-III [periplasm]. Salmochelin S4 Fe III transport via ton system extracellular, no gene assigned.
- Toluene [extracellular space] <-> Toluene [periplasm]. Toluene  outer membrane porin transport, encoded by WP_026713049.1 or WP_026714312.1.

Genes: WP_026713049.1, WP_026714312.1, WP_026715133.1, WP_026713021.1